RNA biosynthesis > RNA polymerase II-dependent transcription > transcription initiation > TFIIh basal transcription factor complex > core module > component RAD3/XPD
Populus trichocarpa, MapMan bin assignment (PLAZA 5.0)

Identifier: 15.3.3.5.1.1
Parent bin: RNA biosynthesis > RNA polymerase II-dependent transcription > transcription initiation > TFIIh basal transcription factor complex > core module

Genes assigned to this bin (1):
- LOC7480701 (general transcription and DNA repair factor IIH helicase subunit XPD)
